Cell cycle organisation > mitosis and meiosis > meiotic recombination > DNA strand exchange > RPA presynaptic filament assembly factor complex > component RPA3
Eucalyptus grandis, MapMan bin assignment (PLAZA 5.0)

Identifier: 13.3.5.4.4.3
Parent bin: Cell cycle organisation > mitosis and meiosis > meiotic recombination > DNA strand exchange > RPA presynaptic filament assembly factor complex

Genes assigned to this bin (2):
- Eucgr.K02554
- LOC104425632 (replication protein A 14 kDa subunit B)
